ABC transporters - Vibrio europaeus
KEGG pathway veu02010
Organism: Vibrio europaeus (Prokaryotes > Bacteria > other Gammaproteobacteria > Vibrio)
The steps and any description are KEGG's general ones. This genome's genes are matched to them by orthology.
Class: Environmental Information Processing > Membrane transport

Interactions and regulation (reference wiring, genes placed by orthology):
- Key: -> activation, -| inhibition, => induced expression, =| repressed expression, --- binding, -+- dissociation, ..> indirect effect, -/- lost interaction, ... state change.
- Orthophosphate is linked to the complex of pstB/IXK98_01770 [pstB] + pstA + pstC/IXK98_11925 [pstC] + pstS/IXK98_01785 [pstS]/IXK98_05995 [pstS] (relation type not given)
- Tungstate is linked to the complex of IXK98_16540 [tupC] + IXK98_16535 [tupB] + IXK98_16530 [tupA] (relation type not given)
- Nitrate/Nitrite/Cyanate is linked to the complex of IXK98_07035 [nrtC] + IXK98_07030 [nrtB] + IXK98_07025 [nrtA] (relation type not given)
- Orthophosphoric monoester is linked to the complex of phnC + phnE + phnD (relation type not given)
- Alkanesulfonate is linked to the complex of IXK98_07925 [ssuB] + IXK98_07930 [ssuC] + IXK98_07920 [ssuA] (relation type not given)
- 4-Amino-5-hydroxymethyl-2-methylpyrimidine/N-Formyl-4-amino-5-aminomethyl-2-methylpyrimidine is linked to the complex of IXK98_04400 [thiZ] + IXK98_04405 [thiX] + IXK98_04410 [thiY] (relation type not given)
- Spermidine/Putrescine is linked to the complex of potA + potB + potC + IXK98_11405 [potD]/IXK98_16190 [potD]/IXK98_16195 [potD] (relation type not given)
- Thiamine is linked to the complex of thiQ + thiP + IXK98_22275 [thiB] (relation type not given)
- Fe3+ is linked to the complex of IXK98_06580 [afuC]/IXK98_11030 [afuC] + IXK98_06585 [afuB]/IXK98_11025 [afuB] + IXK98_06570 [afuA]/IXK98_11020 [afuA] (relation type not given)
- Molybdate is linked to the complex of modF + modC + modB + modA (relation type not given)
- L-Amino acid is linked to the complex of IXK98_15755 [aapP] + IXK98_15760 [aapM] + IXK98_15765 [aapQ] + IXK98_15770 [aapJ] (relation type not given)
- L-Arginine/L-Ornithine is linked to the complex of IXK98_18315 [aotP] + IXK98_18305 [aotQ] + IXK98_18300 [aotM] + IXK98_05260 [aotJ]/IXK98_18310 [aotJ] (relation type not given)
- S-Methyl-L-cysteine is linked to the complex of IXK98_08700 [yxeO] + IXK98_08705 [yxeN] + IXK98_08710 [yxeM] (relation type not given)
- Maltose/Maltodextrin is linked to the complex of malK/ugpC + malG + malF + malE (relation type not given)
- Betaine/Choline/L-Proline is linked to the complex of choV/IXK98_05585 [proV] + choW/IXK98_05590 [proW] + IXK98_00745 [proX]/IXK98_05595 [proX]/IXK98_25010 [proX] (relation type not given)
- Galactose oligosaccharide/Cyclomaltodextrin/Maltodextrin is linked to malK/ugpC (relation type not given)
- Melibiose/Raffinose/Isomaltotriose is linked to ugpC (relation type not given)
- Mannitol/D-Sorbitol is linked to malK/ugpC (relation type not given)
- D-Methionine is linked to the complex of metN + IXK98_20495 [metI] + IXK98_20500 [metQ] (relation type not given)
- Urea is linked to the complex of urtE + urtD + urtC + urtB + urtA/IXK98_03820 [urtA] (relation type not given)
- Sucrose/Maltose/alpha,alpha-Trehalose is linked to ugpC (relation type not given)
- Oligopeptide is linked to the complex of oppF/IXK98_00560 [oppF]/IXK98_02605 [oppF] + IXK98_02600 [oppD]/IXK98_18565 [oppD] + oppC/IXK98_02595 [oppC] + oppB + IXK98_02585 [oppA]/IXK98_18580 [oppA]/IXK98_24520 [oppA] (relation type not given)
- alpha,alpha-Trehalose/Maltose is linked to malK/ugpC (relation type not given)
- Cellobiose is linked to the complex of ugpC + IXK98_19495 [cebG] + IXK98_19490 [cebF] + IXK98_19485 [cebE] (relation type not given)
- alpha-1,5-L-Arabinobiose/alpha-1,5-L-Arabinotriose/alpha-1,5-L-Arabinotetraose is linked to ugpC (relation type not given)
- Chitobiose is linked to ugpC (relation type not given)
- Phospholipid is linked to the complex of mlaF + mlaE + mlaC + mlaD + IXK98_10235 [mlaB] (relation type not given)
- D-Glucose/D-Mannose is linked to the complex of ugpC + IXK98_19300 [gtsC] + IXK98_19305 [gtsB] + IXK98_02550 [gtsA]/IXK98_19310 [gtsA] (relation type not given)
- AI-2/D-Ribose/D-Xylose is linked to the complex of rbsA/IXK98_14740 [rbsA] + rbsC/IXK98_14730 [rbsC]/IXK98_14735 [rbsC] + rbsB/IXK98_11870 [rbsB]/IXK98_14745 [rbsB] (relation type not given)
- Glycerol is linked to the complex of IXK98_12005 [glpS] + IXK98_12020 [glpQ] + IXK98_12015 [glpP] + IXK98_12030 [glpV] + IXK98_12010 [glpT] (relation type not given)

Genes:
- IXK98_16530: substrate-binding domain-containing protein [K05772]
- IXK98_16535: ABC transporter permease [K05773]
- IXK98_16540: energy-coupling factor ABC transporter ATP-binding protein [K06857; EC 7.3.2.6]
- IXK98_07025: ABC transporter substrate-binding protein [K15576]
- IXK98_07030: ABC transporter permease [K15577]
- IXK98_07035: ABC transporter ATP-binding protein [K15578; EC 7.3.2.4]
- IXK98_07920: ABC transporter substrate-binding protein [K15553]
- IXK98_07930: ABC transporter permease [K15554]
- IXK98_07925: ABC transporter ATP-binding protein [K15555; EC 7.6.2.14]
- IXK98_04410: ABC transporter substrate-binding protein [K15598]
- IXK98_04405: ABC transporter permease [K15599]
- IXK98_04400: ABC transporter ATP-binding protein [K15600]
- modA (IXK98_00190): molybdate ABC transporter substrate-binding protein [K02020]
- modB (IXK98_00185): molybdate ABC transporter permease subunit [K02018]
- modC (IXK98_00180): molybdenum ABC transporter ATP-binding protein ModC [K02017; EC 7.3.2.5]
- modF (IXK98_15415): molybdate ABC transporter ATP-binding protein ModF [K05776]
- IXK98_06570: putative 2-aminoethylphosphonate ABC transporter substrate-binding protein [K02012]
- IXK98_11020: Fe(3+) ABC transporter substrate-binding protein [K02012]
- IXK98_06585: putative 2-aminoethylphosphonate ABC transporter permease subunit [K02011]
- IXK98_11025: iron ABC transporter permease [K02011]
- IXK98_06580: putative 2-aminoethylphosphonate ABC transporter ATP-binding protein [K02010; EC 7.2.2.7]
- IXK98_11030: ABC transporter ATP-binding protein [K02010; EC 7.2.2.7]
- IXK98_22275: thiamine ABC transporter substrate binding subunit [K02064]
- thiP (IXK98_22270): thiamine/thiamine pyrophosphate ABC transporter permease ThiP [K02063]
- thiQ (IXK98_22265): thiamine ABC transporter ATP-binding protein [K02062; EC 7.6.2.15]
- IXK98_11405: spermidine/putrescine ABC transporter substrate-binding protein [K11069]
- IXK98_16190: extracellular solute-binding protein [K11069]
- IXK98_16195: extracellular solute-binding protein [K11069]
- potC (IXK98_16185): spermidine/putrescine ABC transporter permease PotC [K11070]
- potB (IXK98_16180): spermidine/putrescine ABC transporter permease PotB [K11071]
- potA (IXK98_16175): spermidine/putrescine ABC transporter ATP-binding protein PotA [K11072; EC 7.6.2.11]
- IXK98_00745: choline ABC transporter substrate-binding protein [K02002]
- IXK98_05595: ABC transporter substrate-binding protein [K02002]
- IXK98_25010: glycine betaine ABC transporter substrate-binding protein [K02002]
- choW (IXK98_00740): choline ABC transporter permease subunit [K02001]
- IXK98_05590: proline/glycine betaine ABC transporter permease [K02001]
- choV (IXK98_00735): choline ABC transporter ATP-binding protein [K02000; EC 7.6.2.9]
- IXK98_05585: glycine betaine/L-proline ABC transporter ATP-binding protein [K02000; EC 7.6.2.9]
- malE (IXK98_01335): maltose/maltodextrin ABC transporter substrate-binding protein MalE [K10108]
- malE (IXK98_06035): maltose/maltodextrin ABC transporter substrate-binding protein MalE [K10108]
- malF (IXK98_06040): maltose ABC transporter permease MalF [K10109]
- malG (IXK98_06045): maltose ABC transporter permease MalG [K10110]
- malK (IXK98_06030): maltose/maltodextrin ABC transporter ATP-binding protein MalK [K10111; EC 7.5.2.-]
- ugpC (IXK98_11645): sn-glycerol-3-phosphate ABC transporter ATP-binding protein UgpC [K10111; EC 7.5.2.-]
- ugpC (IXK98_19295): sn-glycerol-3-phosphate ABC transporter ATP-binding protein UgpC [K10112; EC 7.5.2.-]
- ugpC (IXK98_19505): sn-glycerol-3-phosphate ABC transporter ATP-binding protein UgpC [K10112; EC 7.5.2.-]
- IXK98_19485: extracellular solute-binding protein [K10240]
- IXK98_19490: sugar ABC transporter permease [K10241]
- IXK98_19495: carbohydrate ABC transporter permease [K10242]
- mlaC (IXK98_10230): phospholipid-binding protein MlaC [K07323]
- mlaD (IXK98_10225): outer membrane lipid asymmetry maintenance protein MlaD [K02067]
- mlaE (IXK98_10220): lipid asymmetry maintenance ABC transporter permease subunit MlaE [K02066]
- IXK98_10235: lipid asymmetry maintenance protein MlaB [K07122]
- mlaF (IXK98_10215): phospholipid ABC transporter ATP-binding protein MlaF [K02065]
- IXK98_02550: carbohydrate ABC transporter substrate-binding protein [K17315]
- IXK98_19310: carbohydrate ABC transporter substrate-binding protein [K17315]
- IXK98_19305: sugar ABC transporter permease [K17316]
- IXK98_19300: carbohydrate ABC transporter permease [K17317]
- rbsB (IXK98_01835): ribose ABC transporter substrate-binding protein RbsB [K10439]
- IXK98_11870: substrate-binding domain-containing protein [K10439]
- IXK98_14745: substrate-binding domain-containing protein [K10439]
- rbsC (IXK98_01840): ribose ABC transporter permease [K10440]
- IXK98_14730: ABC transporter permease [K10440]
- IXK98_14735: ABC transporter permease [K10440]
- rbsA (IXK98_01845): ribose ABC transporter ATP-binding protein RbsA [K10441; EC 7.5.2.7]
- IXK98_14740: sugar ABC transporter ATP-binding protein [K10441; EC 7.5.2.7]
- rbsD (IXK98_01850): D-ribose pyranase [K06726; EC 5.4.99.62]
- IXK98_12030: carbohydrate ABC transporter substrate-binding protein [K17321]
- IXK98_12015: sugar ABC transporter permease [K17322]
- IXK98_12020: carbohydrate ABC transporter permease [K17323]
- IXK98_12005: ABC transporter ATP-binding protein [K17324]
- IXK98_12010: ABC transporter ATP-binding protein [K17325]
- IXK98_01785: phosphate ABC transporter substrate-binding protein [K02040]
- IXK98_05995: phosphate ABC transporter substrate-binding protein [K02040]
- pstS (IXK98_11910): phosphate ABC transporter substrate-binding protein PstS family protein [K02040]
- pstC (IXK98_01780): phosphate ABC transporter permease subunit PstC [K02037]
- IXK98_11925: ABC transporter permease subunit [K02037]
- pstA (IXK98_01775): phosphate ABC transporter permease PstA [K02038]
- pstA (IXK98_11930): phosphate ABC transporter permease PstA [K02038]
- IXK98_01770: phosphate ABC transporter ATP-binding protein [K02036; EC 7.3.2.1]
- pstB (IXK98_11935): phosphate ABC transporter ATP-binding protein [K02036; EC 7.3.2.1]
- phnD (IXK98_03445): phosphate/phosphite/phosphonate ABC transporter substrate-binding protein [K02044]
- phnE (IXK98_03430): phosphonate ABC transporter, permease protein PhnE [K02042]
- phnE (IXK98_03435): phosphonate ABC transporter, permease protein PhnE [K02042]
- phnC (IXK98_03440): phosphonate ABC transporter ATP-binding protein [K02041; EC 7.3.2.2]
- IXK98_15770: amino acid ABC transporter substrate-binding protein [K09969]
- IXK98_15765: amino acid ABC transporter permease [K09970]
- IXK98_15760: amino acid ABC transporter permease [K09971]
- IXK98_15755: amino acid ABC transporter ATP-binding protein [K09972; EC 7.4.2.1]
- IXK98_08710: amino acid ABC transporter substrate-binding protein [K16961]
- IXK98_08705: amino acid ABC transporter permease [K16962]
- IXK98_08700: amino acid ABC transporter ATP-binding protein [K16963]
- IXK98_05260: ABC transporter substrate-binding protein [K10022]
- IXK98_18310: ABC transporter substrate-binding protein [K10022]
- IXK98_18300: ABC transporter permease [K10023]
- IXK98_18305: ABC transporter permease [K10024]
- IXK98_18315: ABC transporter ATP-binding protein [K10025; EC 7.4.2.1]
- IXK98_20500: MetQ/NlpA family lipoprotein [K02073]
- IXK98_20495: ABC transporter permease [K02072]
- metN (IXK98_20490): methionine ABC transporter ATP-binding protein MetN [K02071]
- urtA (IXK98_03085): urea ABC transporter substrate-binding protein [K11959]
- IXK98_03820: substrate-binding protein [K11959]
- urtB (IXK98_03080): urea ABC transporter permease subunit UrtB [K11960]
- urtC (IXK98_03075): urea ABC transporter permease subunit UrtC [K11961]
- urtD (IXK98_03070): urea ABC transporter ATP-binding protein UrtD [K11962]
- urtE (IXK98_03065): urea ABC transporter ATP-binding subunit UrtE [K11963]
- IXK98_02585: peptide ABC transporter substrate-binding protein [K15580]
- IXK98_18580: oligopeptide ABC transporter substrate-binding protein OppA [K15580]
- IXK98_24520: peptide ABC transporter substrate-binding protein [K15580]
- oppB (IXK98_02590): oligopeptide ABC transporter permease OppB [K15581]
- oppB (IXK98_18575): oligopeptide ABC transporter permease OppB [K15581]
- IXK98_02595: ABC transporter permease subunit [K15582]
- oppC (IXK98_18570): oligopeptide ABC transporter permease OppC [K15582]
- IXK98_00560: ABC transporter ATP-binding protein [K10823]
- IXK98_02600: ATP-binding cassette domain-containing protein [K15583]
- IXK98_18565: ABC transporter ATP-binding protein [K15583]
- IXK98_02605: ATP-binding cassette domain-containing protein [K10823]
- oppF (IXK98_18560): murein tripeptide/oligopeptide ABC transporter ATP binding protein OppF [K10823]
- sapA (IXK98_14270): peptide ABC transporter substrate-binding protein SapA [K19226]
- IXK98_14265: ABC transporter permease subunit [K19227]
- sapC (IXK98_14260): peptide ABC transporter permease SapC [K19228]
- IXK98_14255: ATP-binding cassette domain-containing protein [K19229]
- IXK98_14250: ATP-binding cassette domain-containing protein [K19230]
- IXK98_07295: ABC transporter substrate-binding protein [K13893]
